Intra-Golgi and retrograde Golgi-to-ER traffic

Organism: Sus scrofa
Source: Reactome R-SSC-6811442

Inferred computationally, by protein orthology, from the curated human pathway; names of forms and residue numbers follow that pathway's proteins.

Part of: Membrane Trafficking
Contains the pathways:
- Retrograde transport at the Trans-Golgi-Network
- Intra-Golgi traffic
- Golgi-to-ER retrograde transport

References, PMID: 24068461, 11756463, 21421921, 23839779, 19575639, 21436057, 25343031, 22013193, 12121415, 16157178, 25233431

Participating genes (sub-pathways included) (134): A0A8W4FPV1, AGPAT3, ARCN1, ARF1, ARF3, ARF4, ARF5, ARFGAP1, ARFGAP2, ARFGAP3, ARFIP2, ARFRP1, ARL1, BET1L, BNIP1, CENPE, COG1, COG2, COG3, COG4, COG5, COG6, COG7, COG8, COPA, COPB1, COPB2, COPE, COPG1, COPG2, COPZ1, COPZ2, CYTH1, CYTH3, CYTH4, F1SBY7, GCC1, GCC2, GOLGA1, GOSR1, GOSR2, IGF2R, KDELR1, KDELR2, KDELR3, KIF11, KIF12, KIF15, KIF16B, KIF18A, KIF18B, KIF19, KIF1A, KIF1B, KIF1C, KIF20A, KIF20B, KIF21A, KIF22, KIF23, KIF26A, KIF26B, KIF27, KIF2A, KIF2B, KIF2C, KIF3A, KIF3B, KIF3C, KIF4A, KIF5A, KIF5B, KIF9, KIFAP3, KIFC1, KIFC2, KLC1, KLC2, KLC3, KLC4, LOC100157453, LOC100521229, LOC100522404, M6PR, NAPA, NAPB, NAPG, NBAS, NSF, PAFAH1B1, PAFAH1B2, PAFAH1B3, PLA2G4A, PLA2G6, RAB18, RAB30, RAB33B, RAB36, RAB39A, RAB3GAP1, RAB3GAP2, RAB43, RAB9A, RAB9B, RABEPK, RACGAP1, RGP1, RIC1, RINT1, SCOC, SNAP29, STX16, STX18, STX5, SYS1, TMED10, TMED2, TMED3, TMED7, TMED9, TMF1, TRIP11, USE1, USP6NL, VAMP3, VAMP4, VPS45, VPS51, VPS52, VPS53, VPS54, VTI1A, YKT6, ZW10